One subsystem of EMBL GEMs Clostridium taeniosporum 1 k, a genome-scale metabolic model of Clostridium taeniosporum 1 k: 6 reactions and 2 genes.
The model file names no subsystems; reactions are grouped by the subsystem or pathway that their identifiers have in BiGG, VMH, KEGG or MetaCyc, so a group may be only a fragment of its pathway.

- Citrate ⇌ Isocitrate in the cytosol. Aconitase (EC 4.2.1.3), encoded by WP_069678478.1.
- Cis-Aconitate + H2O ⇌ Isocitrate in the cytosol. Aconitase (half-reaction B, Isocitrate hydro-lyase) (EC 4.2.1.3), encoded by WP_069678478.1.
- Isocitrate + NADP+ ⇌ 2-Oxoglutarate + CO2 + NADPH in the cytosol. Isocitrate dehydrogenase (NADP) (EC 1.1.1.42), encoded by WP_069680254.1.
- Citrate ⇌ Cis-Aconitate + H2O in the cytosol. Aconitase (half-reaction A, Citrate hydro-lyase) (EC 4.2.1.3), encoded by WP_069678478.1.
- L-Malate + Ubiquinone-8 → Oxaloacetate + Ubiquinol-8 in the cytosol. Malate dehydrogenase (ubiquinone 8 as acceptor), no gene assigned.
- ATP + CoA + Succinate ⇌ ADP + Phosphate + Succinyl-CoA in the cytosol. Succinyl-CoA synthetase (ADP-forming) (EC 6.2.1.5), no gene assigned.

Genes: WP_069678478.1, WP_069680254.1

Subsystem: Citric Acid Cycle